Biotin biosynthesis in Methanococcoides burtonii DSM 6242

Genome GCF_000013725.1 (Euryarchaeota); 3 of 8 orthologous groups present.

- UbiE, Ubiquinone/menaquinone biosynthesis C-methylase UbiE/MenG (COG2226): MBUR_RS00430 (WP_011498268.1, 208 aa), MBUR_RS00845 (WP_011498340.1, 283 aa), MBUR_RS02535 (WP_011498644.1, 218 aa), MBUR_RS03305 (WP_052286190.1, 139 aa), MBUR_RS05610 (WP_011499168.1, 283 aa), MBUR_RS07475 (WP_011499500.1, 226 aa), MBUR_RS08250 (WP_198003722.1, 324 aa), MBUR_RS08330 (WP_011499664.1, 238 aa), MBUR_RS09650 (WP_011499890.1, 221 aa), MBUR_RS09945 (WP_048063365.1, 284 aa), MBUR_RS12075 (WP_011500321.1, 208 aa), MBUR_RS13320 (WP_083754931.1, 113 aa)
- BioB, Biotin synthase (COG0502; EC 2.8.1.6): MBUR_RS10780 (WP_011500099.1, 350 aa)
  (4R,5S)-dethiobiotin + (sulfur carrier)-SH + 2 reduced [2Fe-2S]-[ferredoxin] + 2 S-adenosyl-L-methionine = (sulfur carrier)-H + biotin + 2 5'-deoxyadenosine + 2 L-methionine + 2 oxidized [2Fe-2S]-[ferredoxin]
- BirA2, Biotin-protein ligase (COG0340; EC 6.3.4.15): MBUR_RS12610 (WP_011500413.1, 321 aa)
  biotin + L-lysyl-[protein] + ATP = N(6)-biotinyl-L-lysyl-[protein] + AMP + diphosphate + H(+)
Not found in this genome: CypX (COG2124), BioW (COG1424), BioF (COG0156), BioA (COG0161), BioD (COG0132)
